EMBL GEMs Lutibacter flavus DSM 27993: Nitrogen metabolism
Organism: Lutibacter flavus DSM 27993
6 reactions and 2 genes.
The model file names no subsystems; reactions are grouped by the subsystem or pathway that their identifiers have in BiGG, VMH, KEGG or MetaCyc, so a group may be only a fragment of its pathway.

- Allantoin + H2O -> Allantoate + H+ in the cytosol. Allantoinase (EC 3.5.2.5), encoded by WP_089377847.1.
- CO2 + 5,10-Methylenetetrahydrofolate + NADH + Ammonium -> Glycine + NAD+ + 5,6,7,8-Tetrahydrofolate in the cytosol. GLYCL 2 (EC 2.1.2.10), encoded by WP_089377083.1.
- 8 H+ + Nitrite + 6 Reduced ferredoxin -> 2 H2O + Ammonium + 6 Oxidized ferredoxin in the cytosol. Ferredoxin-Nitrite Reductase (EC 1.7.7.1), no gene assigned.
- 3 Ubiquinol-8 [cytosol] + 2 H+ [periplasm] + Nitrite [periplasm] -> 3 Ubiquinone-8 [cytosol] + 2 H2O [periplasm] + Ammonium [periplasm]. Nitrite Reductase (Ubiquinole-8, periplasm), no gene assigned.
- 3 Menaquinol 8 [cytosol] + 2 H+ [periplasm] + Nitrite [periplasm] -> 3 Menaquinone 8 [cytosol] + 2 H2O [periplasm] + Ammonium [periplasm]. Nitrite Reductase (Menaquinole-8, periplasm), no gene assigned.
- 2 H+ + H2O + (-)-Ureidoglycolate -> CO2 + Glyoxylate + 2 Ammonium in the cytosol. Ureidoglycolate hydrolase (EC 3.5.3.19), no gene assigned.

Genes: WP_089377847.1, WP_089377083.1